Taurine biosynthesis in Serilophus lunatus

Class: Organosulfur biosynthesis. Proteins placed by automatic annotation (unreviewed entries).

Sub-pathway: hypotaurine from L-cysteine
Step 1 of 2: cysteine dioxygenase (EC 1.13.11.20). Genes: Cdo1 (SERLUN_R14668, A0A7L1CJE8)
  L-cysteine + O2 = 3-sulfino-L-alanine + H(+) [RHEA:20441]
